Organism: Brachionus plicatilis. Proteins placed by automatic annotation (unreviewed entries).

Sub-pathway: S-adenosylmethioninamine from S-adenosyl-L-methionine
Step 1 of 1: adenosylmethionine decarboxylase (EC 4.1.1.50). Genes: BpHYR1_006444 (A0A3M7Q1X4)
  S-adenosyl-L-methionine + H(+) = S-adenosyl 3-(methylsulfanyl)propylamine + CO2 [RHEA:15981]

Pathway: S-adenosylmethioninamine biosynthesis (amine and polyamine biosynthesis) in Brachionus plicatilis.
